MapMan bin: Cell wall organisation > hemicellulose > arabinogalactan > biosynthesis > beta-1,3-galactosyltransferase
Species: Solanum tuberosum
Database: MapMan bin assignment (PLAZA 5.0)
Identifier: 21.2.5.1.1
Parent bin: Cell wall organisation > hemicellulose > arabinogalactan > biosynthesis

Genes assigned to this bin (10):
- LOC102578966 (probable beta-1,3-galactosyltransferase 2)
- LOC102586590 (probable beta-1,3-galactosyltransferase 2)
- LOC102587212 (probable beta-1,3-galactosyltransferase 14)
- LOC102588772 (beta-1,3-galactosyltransferase 7)
- LOC102590435 (probable beta-1,3-galactosyltransferase 3)
- LOC102604293 (probable beta-1,3-galactosyltransferase 14)
- LOC102605545 (beta-1,3-galactosyltransferase 7-like)
- LOC102605956 (probable beta-1,3-galactosyltransferase 2)
- PGSC0003DMG400029368
- PGSC0003DMG400032800
